Organism: Candidatus Termititenax aidoneus. Proteins placed by automatic annotation (unreviewed entries).

Sub-pathway: AMP from IMP
Step 1 of 2: adenylosuccinate synthase (EC 6.3.4.4). Genes: purA (NO1_1956, A0A388TDR2)
  IMP + L-aspartate + GTP = N(6)-(1,2-dicarboxyethyl)-AMP + GDP + phosphate + 2 H(+) [RHEA:15753]
Step 2 of 2: adenylosuccinate lyase (EC 4.3.2.2). Genes: purB (NO1_0438, A0A388T8P6)
  (2S)-2-[5-amino-1-(5-phospho-beta-D-ribosyl)imidazole-4-carboxamido]succinate = 5-amino-1-(5-phospho-beta-D-ribosyl)imidazole-4-carboxamide + fumarate [RHEA:23920]
  N(6)-(1,2-dicarboxyethyl)-AMP = fumarate + AMP [RHEA:16853]

Pathway: AMP biosynthesis via de novo pathway (purine metabolism) in Candidatus Termititenax aidoneus.
